Pathway: Biosynthesis of siderophore group nonribosomal peptides - Bacillus spizizenii T30
KEGG pathway bit01053
Organism: Bacillus spizizenii T30 (Prokaryotes > Bacteria > Bacilli > Bacillus)
The steps and any description are KEGG's general ones. This genome's genes are matched to them by orthology.
Class: Metabolism > Metabolism of terpenoids and polyketides

Reactions
- Chorismate <=> Isochorismate (R01717, EC 5.4.4.2). Catalysed by isochorismate synthase: BIS30_05525; menaquinone-specific isochorismate synthase: BIS30_04805.
- Isochorismate => (2S,3S)-2,3-Dihydro-2,3-dihydroxybenzoate. Isochorismate + H2O <=> (2S,3S)-2,3-Dihydro-2,3-dihydroxybenzoate + Pyruvate (R03037, EC 3.3.2.1). Catalysed by bifunctional isochorismate lyase / aryl carrier protein: BIS30_05515.
- (2S,3S)-2,3-Dihydro-2,3-dihydroxybenzoate => 2,3-Dihydroxybenzoate. (2S,3S)-2,3-Dihydro-2,3-dihydroxybenzoate + NAD+ <=> 2,3-Dihydroxybenzoate + NADH + H+ (R01505, EC 1.3.1.28). Catalysed by 2,3-dihydro-2,3-dihydroxybenzoate dehydrogenase: BIS30_05530.
- 2,3-Dihydroxybenzoate => Enterochelin. 6 ATP + 3 2,3-Dihydroxybenzoate + 3 L-Serine <=> Enterochelin + 6 AMP + 6 Diphosphate (R07644, EC 6.3.2.14). Catalysed by bifunctional isochorismate lyase / aryl carrier protein: BIS30_05515; 2,3-dihydroxybenzoate---[aryl-carrier protein] ligase: entE (BIS30_05520).

Other genes on the map
- BIS30_05510: diguanylate cyclase [K04780; EC 6.2.1.66]

Compounds on the reference map, across all species
Citrate; 2,3-Dihydroxybenzoate; 3,4-Dihydroxybenzoate; Chorismate; Spermidine; Salicylate; Isochorismate; 3-Dehydroshikimate; (2S,3S)-2,3-Dihydro-2,3-dihydroxybenzoate; Enterochelin; Vibriobactin; Pyochelin; Yersiniabactin; Mycobactin S; Corynebactin; Myxochelin A; Myxochelin B; 3,4-Dihydroxybenzoyl-[aryl-carrier protein]; (3,4-Dihydroxybenzoyl)adenylate; N-Citryl-spermidine; N1-(3,4-Dihydroxybenzoyl)-N8-citryl spermidine; N8,N'8-Citryl-bis(spermidine); N1-(3,4-Dihydroxybenzoyl)-N8,N'8-citryl-bis(spermidine); Petrobactin

Related pathways
- Phenylalanine, tyrosine and tryptophan biosynthesis
